Polypeptide chain elongation in Canicola haemoglobinophilus

Class: Protein biosynthesis. Proteins placed by automatic annotation (unreviewed entries).

Other members. Genes: efp (NCTC1659_01236, A0A1V4B2M4)
